Peptide metabolism in Lachnospiraceae nov ERR1022402
Subsystem of AGORA2 Lachnospiraceae nov ERR1022402, a genome-scale metabolic model of Lachnospiraceae nov ERR1022402, version 2.01. It holds 18 reactions and 3 genes.
Reactions are grouped by the subsystem they have in other AGORA2 strains.

1. Hydrolysis of L-alanyl-L-aspartate, EC 3.4.11.23
   L-alanyl-L-aspartate + H2O <=> L-alanine + L-aspartate  (cytoplasm)
   Genes: ERR1022402.contigs.RAST.CDS.2826 or ERR1022402.contigs.RAST.CDS.1856 or ERR1022402.contigs.RAST.CDS.2612

2. Hydrolysis of L-alanyl-L-glutamine, EC 3.4.11.23
   L-alanyl-L-glutamine + H2O <=> L-alanine + L-glutamine  (cytoplasm)
   Genes: ERR1022402.contigs.RAST.CDS.2826 or ERR1022402.contigs.RAST.CDS.1856 or ERR1022402.contigs.RAST.CDS.2612

3. Hydrolysis of L-alanyl-L-glutamate, EC 3.4.11.23
   L-alanyl-L-glutamate + H2O <=> L-alanine + L-glutamate  (cytoplasm)
   Genes: ERR1022402.contigs.RAST.CDS.2826 or ERR1022402.contigs.RAST.CDS.1856 or ERR1022402.contigs.RAST.CDS.2612

4. Hydrolysis of L-alanylglycine, EC 3.4.11.23
   L-alanylglycine + H2O <=> L-alanine + Glycine  (cytoplasm)
   Genes: ERR1022402.contigs.RAST.CDS.2826 or ERR1022402.contigs.RAST.CDS.1856 or ERR1022402.contigs.RAST.CDS.2612

5. Hydrolysis of L-alanyl-L-histidine, EC 3.4.11.23
   L-alanyl-L-histidine + H2O <=> L-alanine + L-histidine  (cytoplasm)
   Genes: ERR1022402.contigs.RAST.CDS.2826 or ERR1022402.contigs.RAST.CDS.1856 or ERR1022402.contigs.RAST.CDS.2612

6. Hydrolysis of L-alanyl-L-leucine, EC 3.4.11.23
   L-alanyl-L-leucine + H2O <=> L-alanine + L-leucine  (cytoplasm)
   Genes: ERR1022402.contigs.RAST.CDS.2826 or ERR1022402.contigs.RAST.CDS.1856 or ERR1022402.contigs.RAST.CDS.2612

7. Hydrolysis of L-alanyl-L-threonine, EC 3.4.11.23
   L-alanyl-L-threonine + H2O <=> L-alanine + L-threonine  (cytoplasm)
   Genes: ERR1022402.contigs.RAST.CDS.2826 or ERR1022402.contigs.RAST.CDS.1856 or ERR1022402.contigs.RAST.CDS.2612

8. Hydrolysis of L-methionyl-L-alanine, EC 3.4.11.23
   H2O + L-methionyl-L-alanine <=> L-alanine + L-methionine  (cytoplasm)
   Genes: ERR1022402.contigs.RAST.CDS.2826 or ERR1022402.contigs.RAST.CDS.1856 or ERR1022402.contigs.RAST.CDS.2612

9. Hydrolysis of Glycyl-L-methionine, EC 3.4.11.23
   Glycyl-L-methionine + H2O <=> Glycine + L-methionine  (cytoplasm)
   Genes: ERR1022402.contigs.RAST.CDS.2826 or ERR1022402.contigs.RAST.CDS.1856 or ERR1022402.contigs.RAST.CDS.2612

10. Hydrolysis of Glycyl-L-asparagine, EC 3.4.11.23
   Glycyl-L-asparagine + H2O <=> L-asparagine + Glycine  (cytoplasm)
   Genes: ERR1022402.contigs.RAST.CDS.2826 or ERR1022402.contigs.RAST.CDS.1856 or ERR1022402.contigs.RAST.CDS.2612

11. Hydrolysis of Glycyl-L-aspartate, EC 3.4.11.23
   Glycyl-L-aspartate + H2O <=> L-aspartate + Glycine  (cytoplasm)
   Genes: ERR1022402.contigs.RAST.CDS.2826 or ERR1022402.contigs.RAST.CDS.1856 or ERR1022402.contigs.RAST.CDS.2612

12. Hydrolysis of Glycyl-L-glutamine, EC 3.4.11.23
   Glycyl-L-glutamine + H2O <=> L-glutamine + Glycine  (cytoplasm)
   Genes: ERR1022402.contigs.RAST.CDS.2826 or ERR1022402.contigs.RAST.CDS.1856 or ERR1022402.contigs.RAST.CDS.2612

13. Hydrolysis of Glycyl-L-glutamate, EC 3.4.11.23
   Glycyl-L-glutamate + H2O <=> L-glutamate + Glycine  (cytoplasm)
   Genes: ERR1022402.contigs.RAST.CDS.2826 or ERR1022402.contigs.RAST.CDS.1856 or ERR1022402.contigs.RAST.CDS.2612

14. Hydrolysis of Glycylleucine, EC 3.4.11.2
   Glycylleucine + H2O <=> Glycine + L-leucine  (cytoplasm)
   Genes: ERR1022402.contigs.RAST.CDS.2826 or ERR1022402.contigs.RAST.CDS.1856 or ERR1022402.contigs.RAST.CDS.2612

15. Hydrolysis of Glycylphenylalanine, EC 3.4.11.2
   Glycylphenylalanine + H2O <=> Glycine + L-phenylalanine  (cytoplasm)
   Genes: ERR1022402.contigs.RAST.CDS.2826 or ERR1022402.contigs.RAST.CDS.1856 or ERR1022402.contigs.RAST.CDS.2612

16. Hydrolysis of Prolylglycine, EC 3.4.13.18
   Glycylproline + H2O <=> Glycine + L-proline  (cytoplasm)
   Genes: ERR1022402.contigs.RAST.CDS.2826 or ERR1022402.contigs.RAST.CDS.1856 or ERR1022402.contigs.RAST.CDS.2612

17. Hydrolysis of Glycyl-L-tyrosine, EC 3.4.11.23
   Glycyl-L-tyrosine + H2O <=> Glycine + L-tyrosine  (cytoplasm)
   Genes: ERR1022402.contigs.RAST.CDS.2826 or ERR1022402.contigs.RAST.CDS.1856 or ERR1022402.contigs.RAST.CDS.2612

18. Gly-Cys aminopeptidase
   Gly-Cys + H2O => L-cysteine + Glycine  (cytoplasm)
   Genes: ERR1022402.contigs.RAST.CDS.2826 or ERR1022402.contigs.RAST.CDS.1856 or ERR1022402.contigs.RAST.CDS.2612